Organism: Helicobacter mehlei. Proteins placed by automatic annotation (unreviewed entries).

Sub-pathway: AMP from IMP
Step 1 of 2: adenylosuccinate synthase (EC 6.3.4.4). Genes: purA (FNE76_03270, A0A553UZZ4)
  IMP + L-aspartate + GTP = N(6)-(1,2-dicarboxyethyl)-AMP + GDP + phosphate + 2 H(+) [RHEA:15753]
Step 2 of 2: adenylosuccinate lyase (EC 4.3.2.2). Genes: FNE76_05140 (A0A553USM9)
  N(6)-(1,2-dicarboxyethyl)-AMP = fumarate + AMP [RHEA:16853]
  (2S)-2-[5-amino-1-(5-phospho-beta-D-ribosyl)imidazole-4-carboxamido]succinate = 5-amino-1-(5-phospho-beta-D-ribosyl)imidazole-4-carboxamide + fumarate [RHEA:23920]

Pathway: AMP biosynthesis via de novo pathway (purine metabolism) in Helicobacter mehlei.
